(R)-pantothenate biosynthesis in Mycolicibacterium duvalii

Class: Cofactor biosynthesis. Proteins placed by automatic annotation (unreviewed entries).

Sub-pathway: (R)-pantoate from 3-methyl-2-oxobutanoate
Step 1 of 2: 3-methyl-2-oxobutanoate hydroxymethyltransferase (EC 2.1.2.11). Genes: panB (MDUV_08400, A0A7I7JVZ6)
  (6R)-5,10-methylene-5,6,7,8-tetrahydrofolate + 3-methyl-2-oxobutanoate + H2O = 2-dehydropantoate + (6S)-5,6,7,8-tetrahydrofolate [RHEA:11824]

Sub-pathway: beta-alanine from L-aspartate
Step 1 of 1: aspartate 1-decarboxylase (EC 4.1.1.11). Genes: panD (MDUV_48600, A0A7I7K735)
  L-aspartate + H(+) = beta-alanine + CO2 [RHEA:19497]

Sub-pathway: (R)-pantothenate from (R)-pantoate and beta-alanine
Step 1 of 1: pantoate--beta-alanine ligase (AMP-forming) (EC 6.3.2.1). Genes: panC (MDUV_48590, A0A7I7K8W5)
  (R)-pantoate + beta-alanine + ATP = (R)-pantothenate + AMP + diphosphate + H(+) [RHEA:10912]
